DTDP-L-rhamnose biosynthesis in Pseudoprevotella muciniphila

Class: Carbohydrate biosynthesis. Proteins placed by automatic annotation (unreviewed entries).

Member: dTDP-4-dehydrorhamnose 3,5-epimerase (EC 5.1.3.13). Genes: rfbC (C7Y71_002975, A0A5P8E565)
  dTDP-4-dehydro-6-deoxy-alpha-D-glucose = dTDP-4-dehydro-beta-L-rhamnose [RHEA:16969]
Member: dTDP-4-dehydrorhamnose reductase (EC 1.1.1.133). Genes: rfbD (C7Y71_003210, A0A5P8E593)
  dTDP-beta-L-rhamnose + NADP(+) = dTDP-4-dehydro-beta-L-rhamnose + NADPH + H(+) [RHEA:21796]
